Pathway: Virion - Flavivirus and Alphavirus - Arvicanthis niloticus (African grass rat)
KEGG pathway anu03264
Organism: Arvicanthis niloticus (African grass rat) (Eukaryotes > Animals > Mammals > Rodents)
Derived from the reference map by orthology, which does not show that the pathway is active here.
Class: Genetic Information Processing > Information processing in viruses

Genes
- Tyro3 (117703910): tyrosine-protein kinase receptor TYRO3 isoform X1 [K05116; EC 2.7.10.1]
- 117697734: CD209 antigen-like protein A [K06563]
- 117697735: CD209 antigen-like protein C [K06563]
- 117697737: CD209 antigen-like protein C [K06563]
- 117697739: CD209 antigen-like protein C [K06563]
- 117697741: CD209 antigen-like protein A [K06563]
- 117697742: CD209 antigen-like protein C [K06563]
- 117697955: CD209 antigen-like protein B isoform X1 [K06563]
- 117698172: CD209 antigen-like protein E [K06563]
- 117698198: CD209 antigen-like protein A isoform X1 [K06563]
- 117698206: CD209 antigen-like protein C [K06563]
- 117698210: CD209 antigen-like protein D [K06563]
- 117698273: CD209 antigen-like protein E isoform X1 [K06563]
- 117698290: CD209 antigen-like protein E [K06563]
- 143437489: CD209 antigen-like protein C isoform X1 [K06563]
- 143437490: CD209 antigen-like protein C isoform X1 [K06563]
- 143437492: CD209 antigen-like protein C [K06563]
- 143437493: CD209 antigen-like protein C [K06563]
- 143438148: CD209 antigen-like protein C [K06563]
- 143438149: CD209 antigen-like protein C [K06563]
- 143438152: CD209 antigen-like protein C [K06563]
- 143438153: CD209 antigen-like protein C isoform X1 [K06563]
- 143438154: CD209 antigen-like protein B isoform X1 [K06563]
- 143438155: CD209 antigen-like protein D isoform X1 [K06563]
- 143438156: CD209 antigen-like protein E [K06563]
- 143438157: CD209 antigen-like protein A [K06563]
- 117710724: prohibitin-like isoform X1 [K17080]
- Phb1 (117711545): prohibitin [K17080]
- 117711422: hepatitis A virus cellular receptor 1 homolog isoform X1 [K20413]
- 117711531: T-cell immunoglobulin and mucin domain-containing protein 2-like isoform X1 [K20413]
- 117701954: matrix remodeling-associated protein 8 isoform X3 [K24402]
- Mxra8 (117709464): matrix remodeling-associated protein 8 isoform X3 [K24402]
